Cell wall organisation > cutin and suberin > cuticular lipid formation > acyl-reduction pathway > wax ester synthase and diacylglycerol acyltransferase
Musa acuminata, MapMan bin assignment (PLAZA 5.0)

Identifier: 21.9.1.6.2
Parent bin: Cell wall organisation > cutin and suberin > cuticular lipid formation > acyl-reduction pathway

Genes assigned to this bin (5):
Ma03_g16670, Ma04_g08220, Ma04_g08230, Ma04_g15300, Ma09_g00170
